L-proline degradation into L-glutamate in Deinococcus proteolyticus MRP

Class: Amino-acid degradation. Proteins placed by automatic annotation (unreviewed entries).

Sub-pathway: L-glutamate from L-proline
Step 1 of 2: proline dehydrogenase (EC 1.5.5.2). Genes: Deipr_1833 (F0RLV5)
  L-proline + a quinone = (S)-1-pyrroline-5-carboxylate + a quinol + H(+) [RHEA:23784]
